Pathway: Propanoate metabolism - Paucibacter sediminis
KEGG pathway pais00640
Organism: Paucibacter sediminis (Prokaryotes > Bacteria > Betaproteobacteria > Roseateles)
Genes are placed on KEGG's reference pathway by orthology. The organism may not use every step.
Only part of this genome's gene assignments is listed here.
Class: Metabolism > Carbohydrate metabolism

[Reactions]
Propanoyl-CoA <=> Propenoyl-CoA. Electron-transferring flavoprotein + Propanoyl-CoA <=> Reduced electron-transferring flavoprotein + Propenoyl-CoA (R04432, EC 1.3.8.1). Catalysed by butyryl-CoA dehydrogenase: PFX98_12350.
Propanoyl-CoA => (S)-Methylmalonyl-CoA. ATP + Propanoyl-CoA + HCO3- <=> ADP + Orthophosphate + (S)-Methylmalonyl-CoA (R01859, EC 6.4.1.3). Catalysed by propionyl-CoA carboxylase beta subunit: PFX98_18675.
(R)-Methylmalonyl-CoA <=> Succinyl-CoA (R00833, EC 5.4.99.2). Catalysed by methylmalonyl-CoA mutase: scpA (PFX98_18660).
(Z)-But-2-ene-1,2,3-tricarboxylate <=> (2S,3R)-3-Hydroxybutane-1,2,3-tricarboxylate. (2S,3R)-3-Hydroxybutane-1,2,3-tricarboxylate <=> (Z)-But-2-ene-1,2,3-tricarboxylate + H2O (R04425, EC 4.2.1.99). Catalysed by aconitate hydratase 2 / 2-methylisocitrate dehydratase: acnB (PFX98_18410); aconitate hydratase A / 2-methylisocitrate dehydratase: acnA (PFX98_22090).
(2S,3R)-3-Hydroxybutane-1,2,3-tricarboxylate <=> Succinate. (2S,3R)-3-Hydroxybutane-1,2,3-tricarboxylate <=> Pyruvate + Succinate (R00409, EC 4.1.3.30). Catalysed by isocitrate/methylisocitrate lyase: aceA (PFX98_19680).
Propanoyl-CoA => 2-Oxobutanoate. 2 Oxidized ferredoxin + 2-Oxobutanoate + CoA <=> 2 Reduced ferredoxin + Propanoyl-CoA + CO2 + 2 H+ (R01199, EC 1.2.7.1). Catalysed by pyruvate ferredoxin oxidoreductase alpha subunit: porA (PFX98_11945).
Enzyme N6-(S-propyldihydrolipoyl)lysine => Enzyme N6-(dihydrolipoyl)lysine + Propanoyl-CoA. Propanoyl-CoA + Enzyme N6-(dihydrolipoyl)lysine <=> CoA + Enzyme N6-(S-propyldihydrolipoyl)lysine (R10998, EC 2.3.1.168). Catalysed by 2-oxoisovalerate dehydrogenase E2 component (dihydrolipoyl transacylase): PFX98_18345.
Propanoate <=> Propanoyl-CoA. Acetyl-CoA + Propanoate <=> Acetate + Propanoyl-CoA (R00928, EC 2.8.3.1). Catalysed by propionate CoA-transferase: PFX98_23165.
3-Oxopropanoate <=> beta-Alanine. L-Alanine + 3-Oxopropanoate <=> Pyruvate + beta-Alanine (R00907, EC 2.6.1.18). Catalysed by beta-alanine--pyruvate transaminase: PFX98_20660.
beta-Alanine <=> 3-Oxopropanoate. beta-Alanine + 2-Oxoglutarate <=> 3-Oxopropanoate + L-Glutamate (R00908, EC 2.6.1.19). Catalysed by 4-aminobutyrate aminotransferase: gabT (PFX98_06770).
Acetyl-CoA => Malonyl-CoA. ATP + Acetyl-CoA + HCO3- <=> ADP + Orthophosphate + Malonyl-CoA (R00742, EC 6.4.1.2). Catalysed by acetyl-CoA carboxylase, biotin carboxylase subunit: accC (PFX98_13130); acetyl-CoA carboxylase carboxyl transferase subunit beta: accD (PFX98_18775); acetyl-CoA carboxylase biotin carboxyl carrier protein: accB (PFX98_13135).
Succinate <=> Succinyl-CoA. ATP + Succinate + CoA <=> ADP + Orthophosphate + Succinyl-CoA (R00405, EC 6.2.1.5). Catalysed by succinyl-CoA synthetase alpha subunit: sucD (PFX98_05910); succinyl-CoA synthetase beta subunit: sucC (PFX98_05915).
(S)-Lactate <=> Lactoyl-CoA. Lactoyl-CoA + Propanoate <=> (S)-Lactate + Propanoyl-CoA (R01449, EC 2.8.3.1). Catalysed by propionate CoA-transferase: PFX98_23165.
